# AA127G00014 targets

Organism: Aethionema arabicum
Source: PlantRegMap
Method: promoter scan with the factor's binding motif, no further support

Genes with the motif in their promoter (1369):
AA100G00008, AA1029G00001, AA1029G00003, AA102G00026, AA102G00043, AA102G00050, AA102G00098, AA102G00101, AA102G00117, AA102G00125, AA102G00129, AA102G00140, AA102G00174, AA102G00193, AA102G00194, AA102G00207, AA102G00208, AA102G00210, AA102G00212, AA102G00213, AA102G00214, AA102G00219, AA102G00220, AA102G00221, AA102G00225,
AA102G00246, AA102G00247, AA102G00331, AA102G00342, AA104G00007, AA105G00003, AA105G00025, AA106G00015, AA108G00005, AA108G00011, AA10G00017, AA10G00025, AA10G00045, AA10G00048, AA10G00099, AA10G00101, AA10G00129, AA10G00142, AA10G00148, AA10G00153, AA10G00172, AA10G00188, AA10G00202, AA10G00224, AA10G00254,
AA10G00257, AA10G00292, AA10G00304, AA10G00307, AA10G00320, AA10G00350, AA10G00367, AA10G00390, AA10G00403, AA10G00412, AA10G00416, AA1105G00001, AA110G00013, AA111G00002, AA111G00011, AA112G00007, AA114G00001, AA114G00008, AA115G00008, AA1162G00001, AA1165G00002, AA116G00006, AA116G00011, AA1178G00001, AA117G00006,
AA118G00014, AA118G00026, AA118G00034, AA118G00044, AA118G00058, AA118G00063, AA119G00012, AA119G00017, AA11G00004, AA11G00025, AA11G00030, AA11G00042, AA11G00058, AA11G00073, AA11G00092, AA11G00101, AA121G00004, AA1237G00001, AA123G00017, AA123G00141, AA124G00014, AA127G00010, AA128G00005, AA128G00008, AA128G00009,
AA129G00006, AA12G00003, AA12G00004, AA12G00056, AA12G00059, AA12G00060, AA12G00096, AA12G00110, AA12G00128, AA12G00133, AA12G00181, AA12G00206, AA12G00218, AA12G00225, AA131G00034, AA131G00050, AA131G00072, AA132G00004, AA132G00005, AA132G00006, AA134G00004, AA134G00016, AA134G00023, AA134G00028, AA134G00029,
AA134G00043, AA134G00046, AA137G00003, AA139G00004, AA13G00001, AA13G00005, AA13G00022, AA13G00026, AA13G00046, AA13G00066, AA13G00067, AA13G00081, AA13G00084, AA13G00095, AA13G00105, AA13G00117, AA13G00128, AA13G00136, AA13G00137, AA140G00005, AA143G00004, AA1469G00001, AA147G00001, AA147G00002, AA148G00001,
AA148G00002, AA14G00003, AA14G00042, AA14G00057, AA14G00062, AA14G00081, AA14G00093, AA151G00003, AA1538G00001, AA154G00006, AA156G00004, AA15G00034, AA15G00039, AA15G00062, AA15G00069, AA15G00070, AA15G00099, AA15G00100, AA15G00105, AA15G00115, AA15G00126, AA15G00144, AA15G00154, AA15G00155, AA15G00166,
AA15G00168, AA15G00169, AA15G00171, AA15G00188, AA15G00194, AA15G00257, AA15G00266, AA15G00268, AA15G00305, AA15G00310, AA15G00322, AA163G00012, AA164G00003, AA168G00044, AA169G00012, AA16G00021, AA16G00023, AA16G00030, AA16G00041, AA16G00043, AA16G00069, AA16G00093, AA16G00102, AA16G00112, AA170G00003,
AA17G00067, AA17G00072, AA17G00093, AA17G00096, AA17G00126, AA17G00134, AA181G00001, AA186G00003, AA189G00002, AA18G00019, AA18G00020, AA18G00056, AA18G00114, AA18G00156, AA18G00161, AA18G00223, AA18G00230, AA18G00234, AA18G00243, AA191G00001, AA1938G00001, AA1980G00002, AA198G00005, AA198G00006, AA198G00007,
AA198G00023, AA198G00025, AA198G00026, AA19G00003, AA19G00038, AA19G00054, AA19G00061, AA19G00062, AA19G00068, AA19G00108, AA19G00113, AA19G00129, AA19G00130, AA19G00174, AA19G00189, AA19G00191, AA19G00214, AA19G00217, AA19G00218, AA19G00260, AA19G00282, AA19G00300, AA19G00314, AA19G00331, AA19G00332,
AA19G00351, AA19G00424, AA19G00428, AA19G00453, AA1G00039, AA1G00044, AA1G00051, AA1G00080, AA1G00106, AA1G00113, AA1G00125, AA1G00128, AA1G00146, AA200G00001, AA2020G00001, AA203G00001, AA204G00002, AA204G00007, AA205G00004, AA205G00006, AA20G00009, AA20G00014, AA20G00025, AA20G00069, AA20G00070,
AA20G00090, AA20G00094, AA20G00099, AA20G00105, AA20G00107, AA20G00108, AA20G00109, AA20G00110, AA20G00113, AA20G00114, AA20G00115, AA20G00116, AA210G00005, AA2131G00001, AA2134G00001, AA214G00007, AA214G00008, AA21G00004, AA21G00034, AA21G00035, AA21G00036, AA21G00053, AA21G00057, AA21G00074, AA21G00104,
AA21G00105, AA21G00129, AA21G00183, AA21G00212, AA21G00233, AA21G00264, AA21G00282, AA21G00292, AA21G00293, AA21G00349, AA21G00351, AA21G00369, AA21G00379, AA21G00397, AA21G00419, AA21G00421, AA21G00429, AA21G00444, AA21G00447, AA21G00451, AA21G00455, AA21G00459, AA21G00540, AA21G00541, AA21G00559,
AA224G00007, AA2270G00001, AA22G00021, AA22G00036, AA22G00042, AA22G00069, AA237G00004, AA239G00001, AA23G00014, AA23G00016, AA23G00031, AA23G00037, AA23G00074, AA23G00075, AA23G00101, AA23G00102, AA245G00010, AA246G00005, AA246G00008, AA246G00012, AA24G00034, AA24G00035, AA24G00042, AA24G00045, AA24G00047,
AA24G00048, AA251G00007, AA255G00006, AA25G00056, AA25G00059, AA25G00084, AA25G00135, AA25G00150, AA25G00160, AA25G00161, AA265G00001, AA268G00002, AA268G00004, AA26G00002, AA26G00008, AA26G00032, AA26G00044, AA26G00068, AA26G00081, AA26G00099, AA26G00108, AA26G00115, AA26G00129, AA26G00130, AA26G00131,
AA26G00173, AA26G00197, AA26G00204, AA26G00221, AA26G00224, AA26G00225, AA26G00254, AA26G00295, AA26G00334, AA26G00342, AA26G00343, AA26G00345, AA26G00356, AA26G00358, AA26G00359, AA26G00371, AA26G00376, AA26G00379, AA26G00382, AA26G00419, AA26G00420, AA26G00427, AA26G00437, AA26G00475, AA26G00494,
AA26G00514, AA26G00523, AA26G00533, AA26G00535, AA26G00538, AA26G00540, AA26G00541, AA26G00562, AA26G00569, AA26G00576, AA26G00611, AA26G00614, AA26G00622, AA26G00652, AA26G00667, AA26G00674, AA26G00709, AA26G00710, AA26G00712, AA26G00732, AA26G00736, AA26G00774, AA26G00804, AA26G00815, AA26G00816,
AA26G00818, AA26G00824, AA271G00008, AA275G00003, AA276G00003, AA27G00042, AA27G00044, AA27G00061, AA27G00063, AA27G00195, AA27G00196, AA27G00204, AA27G00216, AA287G00003, AA289G00003, AA289G00004, AA28G00002, AA28G00011, AA28G00026, AA290G00002, AA29G00018, AA29G00026, AA29G00135, AA29G00177, AA29G00218,
AA29G00255, AA29G00273, AA29G00303, AA29G00317, AA2G00040, AA2G00071, AA2G00073, AA2G00083, AA2G00090, AA2G00096, AA2G00102, AA2G00163, AA2G00164, AA2G00170, AA2G00183, AA2G00194, AA302G00002, AA305G00005, AA305G00008, AA30G00020, AA30G00024, AA30G00027, AA30G00033, AA30G00046, AA30G00071,
AA30G00140, AA30G00165, AA30G00201, AA30G00202, AA30G00203, AA30G00264, AA30G00273, AA30G00323, AA30G00335, AA30G00339, AA30G00349, AA30G00377, AA311G00006, AA31G00018, AA31G00022, AA31G00025, AA31G00027, AA31G00030, AA31G00074, AA31G00076, AA31G00122, AA31G00135, AA31G00137, AA31G00138, AA31G00142,
AA31G00145, AA31G00153, AA31G00171, AA31G00174, AA31G00176, AA31G00184, AA31G00229, AA31G00235, AA31G00299, AA31G00310, AA31G00320, AA31G00322, AA31G00333, AA31G00352, AA31G00374, AA31G00383, AA31G00406, AA31G00425, AA31G00434, AA31G00435, AA31G00454, AA31G00476, AA31G00487, AA31G00503, AA31G00511,
AA31G00524, AA31G00535, AA31G00560, AA31G00600, AA31G00610, AA31G00632, AA31G00666, AA31G00687, AA31G00698, AA31G00724, AA31G00748, AA31G00773, AA31G00774, AA31G00789, AA31G00797, AA31G00858, AA31G00869, AA31G00883, AA32G00012, AA32G00013, AA32G00026, AA32G00105, AA32G00112, AA32G00114, AA32G00168,
AA32G00175, AA32G00224, AA32G00243, AA32G00246, AA32G00247, AA32G00258, AA32G00267, AA32G00292, AA32G00297, AA32G00351, AA32G00368, AA32G00376, AA32G00379, AA32G00381, AA32G00392, AA32G00409, AA32G00417, AA32G00430, AA32G00438, AA32G00444, AA32G00455, AA32G00464, AA32G00475, AA32G00479, AA32G00490,
AA32G00491, AA32G00501, AA32G00526, AA32G00534, AA32G00558, AA32G00559, AA32G00560, AA32G00571, AA32G00590, AA32G00594, AA32G00603, AA32G00617, AA32G00630, AA32G00645, AA32G00649, AA32G00650, AA32G00657, AA32G00659, AA32G00685, AA32G00691, AA32G00692, AA32G00693, AA32G00694, AA32G00695, AA32G00696,
AA32G00697, AA32G00698, AA32G00734, AA32G00751, AA32G00752, AA32G00755, AA32G00756, AA32G00791, AA32G00834, AA32G00835, AA32G00851, AA32G00863, AA32G00867, AA32G00929, AA32G00932, AA32G00935, AA32G00966, AA32G00969, AA32G00984, AA32G01003, AA32G01073, AA32G01094, AA32G01114, AA32G01141, AA32G01142,
AA32G01144, AA32G01147, AA32G01169, AA32G01175, AA32G01176, AA32G01179, AA32G01235, AA33G00011, AA33G00026, AA33G00044, AA33G00045, AA33G00050, AA33G00051, AA33G00074, AA33G00086, AA33G00112, AA33G00115, AA33G00123, AA33G00129, AA33G00134, AA33G00135, AA33G00201, AA33G00203, AA33G00205, AA33G00206,
AA33G00217, AA33G00218, AA33G00220, AA33G00231, AA33G00252, AA33G00253, AA33G00279, AA33G00299, AA33G00348, AA347G00004, AA347G00005, AA347G00006, AA34G00010, AA34G00012, AA34G00022, AA34G00045, AA351G00003, AA352G00002, AA357G00002, AA35G00009, AA35G00025, AA35G00031, AA35G00036, AA35G00040, AA35G00054,
AA35G00055, AA35G00072, AA361G00003, AA36G00010, AA36G00012, AA36G00013, AA36G00033, AA36G00034, AA36G00059, AA375G00001, AA37G00001, AA37G00035, AA37G00091, AA37G00092, AA37G00097, AA37G00109, AA37G00124, AA37G00131, AA37G00143, AA37G00148, AA37G00157, AA37G00164, AA38G00001, AA38G00011, AA38G00061,
AA38G00087, AA38G00092, AA38G00097, AA392G00001, AA394G00008, AA394G00014, AA39G00009, AA39G00014, AA39G00017, AA39G00024, AA39G00032, AA39G00058, AA39G00097, AA39G00101, AA39G00117, AA39G00118, AA39G00143, AA39G00158, AA39G00161, AA39G00180, AA39G00190, AA39G00266, AA39G00267, AA39G00311, AA39G00317,
AA39G00344, AA39G00367, AA39G00368, AA39G00369, AA39G00384, AA39G00385, AA39G00397, AA39G00421, AA39G00426, AA39G00427, AA39G00443, AA39G00444, AA39G00445, AA39G00446, AA39G00455, AA39G00456, AA39G00462, AA39G00463, AA39G00469, AA39G00489, AA39G00494, AA39G00500, AA39G00530, AA39G00538, AA39G00560,
AA39G00605, AA39G00626, AA39G00644, AA39G00760, AA39G00777, AA39G00784, AA39G00788, AA39G00790, AA39G00802, AA39G00809, AA39G00813, AA3G00003, AA3G00018, AA3G00041, AA3G00054, AA3G00067, AA3G00082, AA3G00104, AA3G00140, AA3G00141, AA3G00161, AA3G00163, AA3G00164, AA3G00166, AA3G00169,
AA3G00180, AA3G00181, AA3G00196, AA3G00202, AA3G00262, AA3G00275, AA40G00070, AA40G00104, AA40G00173, AA40G00196, AA40G00221, AA40G00222, AA40G00245, AA40G00258, AA40G00259, AA40G00344, AA40G00371, AA40G00372, AA40G00373, AA40G00394, AA40G00396, AA40G00397, AA40G00403, AA40G00425, AA40G00435,
AA40G00442, AA40G00450, AA40G00472, AA40G00534, AA40G00535, AA40G00571, AA40G00588, AA40G00635, AA40G00652, AA41G00022, AA41G00030, AA41G00048, AA41G00049, AA420G00005, AA42G00007, AA42G00009, AA430G00001, AA439G00001, AA43G00005, AA43G00013, AA43G00014, AA43G00035, AA43G00037, AA43G00081, AA43G00082,
AA43G00114, AA446G00003, AA447G00004, AA44G00010, AA44G00012, AA44G00016, AA44G00039, AA44G00043, AA44G00048, AA44G00134, AA44G00140, AA44G00153, AA44G00166, AA44G00167, AA44G00224, AA44G00239, AA44G00260, AA44G00293, AA44G00300, AA44G00336, AA44G00354, AA44G00359, AA44G00360, AA44G00364, AA44G00377,
AA44G00419, AA44G00427, AA44G00428, AA44G00505, AA44G00553, AA44G00567, AA44G00568, AA44G00570, AA44G00572, AA44G00629, AA44G00634, AA44G00635, AA44G00636, AA44G00637, AA44G00638, AA44G00640, AA44G00648, AA44G00661, AA44G00667, AA44G00691, AA44G00703, AA44G00716, AA44G00717, AA455G00001, AA45G00010,
AA462G00003, AA46G00017, AA46G00027, AA46G00034, AA46G00079, AA46G00182, AA46G00186, AA46G00204, AA46G00215, AA46G00216, AA476G00001, AA47G00010, AA47G00031, AA483G00005, AA48G00004, AA48G00022, AA48G00023, AA48G00030, AA48G00034, AA496G00003, AA499G00003, AA49G00035, AA49G00036, AA49G00048, AA4G00010,
AA4G00011, AA4G00033, AA4G00041, AA4G00043, AA4G00066, AA4G00074, AA4G00097, AA4G00100, AA4G00105, AA4G00115, AA4G00116, AA4G00125, AA4G00126, AA4G00130, AA4G00132, AA4G00164, AA4G00176, AA4G00180, AA4G00205, AA4G00208, AA4G00226, AA4G00233, AA4G00259, AA4G00260, AA4G00280,
AA50G00046, AA50G00059, AA50G00063, AA51G00036, AA52G00029, AA52G00056, AA52G00058, AA52G00064, AA53G00001, AA53G00004, AA53G00013, AA53G00040, AA53G00043, AA53G00207, AA53G00218, AA53G00235, AA53G00275, AA53G00285, AA53G00324, AA53G00332, AA53G00352, AA53G00356, AA53G00395, AA53G00404, AA53G00424,
AA53G00427, AA53G00428, AA53G00437, AA53G00445, AA53G00449, AA53G00452, AA53G00454, AA53G00459, AA53G00473, AA53G00505, AA53G00516, AA53G00524, AA53G00570, AA53G00575, AA53G00581, AA53G00614, AA53G00631, AA53G00632, AA53G00652, AA53G00660, AA53G00677, AA53G00717, AA53G00771, AA53G00779, AA53G00814,
AA53G00824, AA53G00852, AA53G00892, AA53G00940, AA53G00999, AA53G01037, AA53G01074, AA53G01101, AA53G01115, AA53G01126, AA53G01140, AA53G01157, AA53G01170, AA53G01177, AA53G01213, AA53G01232, AA53G01236, AA53G01244, AA53G01258, AA53G01259, AA53G01285, AA53G01290, AA53G01296, AA53G01305, AA53G01316,
AA53G01321, AA53G01328, AA53G01333, AA53G01353, AA53G01373, AA53G01386, AA53G01396, AA53G01401, AA53G01412, AA54G00002, AA54G00028, AA54G00064, AA54G00085, AA54G00096, AA54G00121, AA54G00122, AA54G00140, AA54G00141, AA54G00143, AA54G00178, AA54G00221, AA54G00244, AA54G00312, AA54G00330, AA54G00348,
AA54G00351, AA54G00356, AA54G00368, AA54G00407, AA54G00425, AA54G00426, AA54G00434, AA557G00001, AA55G00060, AA55G00068, AA561G00001, AA56G00053, AA56G00056, AA578G00001, AA57G00001, AA57G00009, AA57G00037, AA57G00066, AA57G00070, AA57G00085, AA57G00126, AA57G00141, AA57G00164, AA57G00187, AA57G00196,
AA57G00208, AA57G00212, AA57G00231, AA57G00234, AA57G00241, AA57G00306, AA57G00323, AA57G00359, AA57G00362, AA57G00382, AA57G00391, AA57G00437, AA57G00445, AA57G00450, AA57G00468, AA57G00493, AA57G00500, AA57G00503, AA57G00505, AA58G00001, AA58G00031, AA592G00003, AA59G00018, AA59G00019, AA5G00006,
AA5G00012, AA5G00052, AA5G00077, AA5G00080, AA5G00104, AA5G00132, AA5G00135, AA5G00143, AA5G00155, AA5G00166, AA5G00167, AA5G00197, AA5G00199, AA5G00250, AA5G00254, AA606G00002, AA60G00001, AA60G00006, AA60G00014, AA60G00034, AA60G00042, AA60G00096, AA60G00098, AA60G00099, AA60G00127,
AA60G00134, AA60G00165, AA60G00166, AA60G00170, AA60G00172, AA60G00194, AA60G00279, AA60G00282, AA61G00046, AA61G00050, AA61G00078, AA61G00088, AA61G00095, AA61G00130, AA61G00135, AA61G00160, AA61G00163, AA61G00170, AA61G00176, AA61G00177, AA61G00186, AA61G00251, AA61G00252, AA61G00295, AA61G00301,
AA61G00318, AA61G00319, AA61G00343, AA61G00372, AA61G00377, AA61G00384, AA61G00387, AA61G00391, AA61G00426, AA61G00436, AA61G00453, AA61G00464, AA61G00489, AA61G00500, AA61G00520, AA61G00526, AA61G00597, AA61G00629, AA61G00644, AA61G00645, AA61G00655, AA61G00675, AA621G00001, AA62G00005, AA62G00006,
AA62G00016, AA62G00052, AA62G00080, AA63G00027, AA63G00032, AA63G00055, AA64G00004, AA64G00025, AA65G00006, AA65G00032, AA65G00060, AA65G00074, AA65G00086, AA65G00087, AA65G00096, AA65G00101, AA65G00176, AA65G00177, AA65G00178, AA65G00179, AA65G00180, AA65G00217, AA65G00285, AA65G00307, AA65G00320,
AA65G00329, AA679G00002, AA67G00030, AA67G00037, AA69G00006, AA69G00011, AA69G00023, AA69G00026, AA69G00027, AA6G00006, AA6G00021, AA6G00030, AA6G00052, AA6G00077, AA6G00080, AA6G00118, AA6G00125, AA6G00127, AA6G00165, AA6G00220, AA6G00227, AA6G00232, AA6G00249, AA6G00258, AA6G00259,
AA6G00266, AA6G00267, AA6G00325, AA6G00331, AA6G00348, AA70G00011, AA711G00001, AA72G00003, AA72G00018, AA72G00028, AA732G00001, AA73G00003, AA746G00001, AA74G00003, AA74G00009, AA74G00013, AA74G00028, AA75G00006, AA75G00007, AA76G00011, AA77G00002, AA78G00002, AA78G00005, AA78G00012, AA78G00029,
AA78G00034, AA79G00010, AA79G00012, AA79G00032, AA79G00036, AA79G00046, AA7G00005, AA7G00024, AA7G00031, AA7G00035, AA7G00065, AA7G00070, AA7G00075, AA7G00083, AA7G00091, AA7G00097, AA7G00100, AA80G00003, AA81G00004, AA81G00037, AA81G00056, AA81G00057, AA81G00062, AA81G00067, AA83G00011,
AA83G00021, AA84G00005, AA84G00016, AA85G00018, AA87G00007, AA87G00047, AA87G00049, AA87G00066, AA87G00071, AA87G00073, AA87G00078, AA87G00094, AA87G00100, AA87G00109, AA87G00112, AA87G00134, AA87G00143, AA87G00148, AA87G00170, AA87G00186, AA87G00199, AA87G00253, AA87G00257, AA87G00261, AA87G00301,
AA87G00321, AA87G00322, AA87G00334, AA87G00345, AA88G00014, AA88G00015, AA88G00018, AA89G00002, AA89G00023, AA89G00051, AA8G00011, AA8G00013, AA8G00020, AA8G00021, AA8G00047, AA8G00048, AA8G00054, AA8G00056, AA8G00057, AA8G00065, AA8G00106, AA8G00117, AA8G00179, AA8G00189, AA8G00208,
AA8G00212, AA8G00265, AA8G00300, AA8G00301, AA8G00330, AA8G00334, AA8G00341, AA8G00361, AA90G00014, AA90G00047, AA91G00004, AA91G00005, AA92G00002, AA93G00016, AA93G00022, AA93G00023, AA93G00058, AA93G00069, AA93G00075, AA93G00084, AA93G00089, AA93G00096, AA93G00105, AA93G00114, AA93G00116,
AA93G00122, AA93G00155, AA93G00158, AA93G00163, AA93G00177, AA93G00191, AA93G00193, AA93G00205, AA93G00237, AA93G00266, AA93G00272, AA93G00280, AA94G00018, AA96G00025, AA96G00042, AA96G00043, AA96G00053, AA96G00054, AA96G00087, AA96G00102, AA96G00117, AA96G00152, AA98G00007, AA996G00002, AA996G00003,
AA996G00004, AA99G00003, AA9G00004, AA9G00014, AA9G00057, AA9G00079, AA9G00080, AA9G00081, AA9G00085, AA9G00093, AA9G00095, AA9G00105, AA9G00107, AA9G00109, AA9G00130, AA9G00146, AA9G00148, AA9G00188, AA9G00205
